A KEGG organism pathway
Organism: Lutimonas zeaxanthinifaciens (Prokaryotes > Bacteria > Bacteroidota > Lutimonas)
Derived from the reference map by orthology, which does not show that the pathway is active here.

Genes:
QZH61_01810: TolC family protein [K12340]
QZH61_06460: TolC family protein [K12340]
QZH61_09460: TolC family protein [K12340]
QZH61_14530: TolC family protein [K12340]
QZH61_15135: ABC transporter substrate binding protein [K12340]
secDF (QZH61_01895): protein translocase subunit SecDF [K12257]
secE (QZH61_11970): preprotein translocase subunit SecE [K03073]
secG (QZH61_11875): preprotein translocase subunit SecG [K03075]
secY (QZH61_04115): preprotein translocase subunit SecY [K03076]
yajC (QZH61_06250): preprotein translocase subunit YajC [K03210]
yidC (QZH61_07525): membrane protein insertase YidC [K03217]
secA (QZH61_06115): preprotein translocase subunit SecA [K03070; EC 7.4.2.8]
ftsY (QZH61_11220): signal recognition particle-docking protein FtsY [K03110]
ffh (QZH61_10715): signal recognition particle protein [K03106; EC 3.6.5.4]
tatA (QZH61_00020): twin-arginine translocase TatA/TatE family subunit [K03116]
QZH61_15290: twin-arginine translocase TatA/TatE family subunit [K03116]
tatC (QZH61_07375): twin-arginine translocase subunit TatC [K03118]

Name of this pathway: Bacterial secretion system - Lutimonas zeaxanthinifaciens
KEGG pathway luy03070
Class: Environmental Information Processing > Membrane transport
